Glutamate metabolism in Marinomonas atlantica Cmf 18 22
Subsystem of EMBL GEMs Marinomonas atlantica Cmf 18 22, a genome-scale metabolic model of Marinomonas atlantica Cmf 18 22. It holds 5 reactions and 8 genes.
The model file names no subsystems; reactions are grouped by the subsystem or pathway that their identifiers have in BiGG, VMH, KEGG or MetaCyc, so a group may be only a fragment of its pathway.

1. Glutaminase, EC 6.3.5.5
   L-Glutamine + H2O -> L-Glutamate + Ammonium  (periplasm)
   Genes: WP_067097360.1

2. Glutamine synthetase, EC 6.3.1.2
   ATP + L-Glutamate + Ammonium -> ADP + L-Glutamine + H+ + Phosphate  (cytosol)
   Genes: WP_067093889.1 or WP_067101140.1

3. Glutaminase, EC 6.3.5.5
   L-Glutamine + H2O -> L-Glutamate + Ammonium  (cytosol)
   Genes: WP_067097020.1 or WP_067098186.1

4. Glutamate dehydrogenase  NAD, EC 1.4.1.4
   L-Glutamate + H2O + NAD+ -> 2-Oxoglutarate + H+ + NADH + Ammonium  (cytosol)
   Genes: WP_067095872.1

5. Glutamate synthase (NADPH), EC 1.4.1.13
   2-Oxoglutarate + L-Glutamine + H+ + NADPH -> 2 L-Glutamate + NADP+  (cytosol)
   Genes: WP_067094727.1 and WP_067094730.1